Cell cycle organisation > cell cycle control > cyclin-dependent regulation > cyclin activities > cyclin (CYCP)
Helianthus annuus, MapMan bin assignment (PLAZA 5.0)

Identifier: 13.1.1.1.7
Parent bin: Cell cycle organisation > cell cycle control > cyclin-dependent regulation > cyclin activities

Genes assigned to this bin (9):
HanXRQChr01g0003121, HanXRQChr01g0017691, HanXRQChr04g0123331, HanXRQChr06g0168921, HanXRQChr07g0205621, HanXRQChr15g0479171, HanXRQChr16g0519731, HanXRQChr16g0521061, HanXRQChr17g0568181
